Organism: Athalassotoga saccharophila NAS-01, genome GCF_009936215.1 (Thermotogota); 8 of 27 orthologous groups of one pathway present.

- GspD, Type II/type III secretion systems/type IV pilus secretin GspD/PulD/PilQ/YscC/InvG/EscC/HrcC,GspD/ SctC family (COG1450): ATHSA_RS04440 (WP_161847939.1, 376 aa), ATHSA_RS04445 (WP_161847940.1, 461 aa), ATHSA_RS05875 (WP_161848200.1, 938 aa), ATHSA_RS09275 (WP_161848806.1, 503 aa), ATHSA_RS09280 (WP_161848807.1, 384 aa)
- GspE, Type II secretion system/type IV pilus assembly ATPase GspE/PulE/PilB (COG2804): ATHSA_RS04905 (WP_161848025.1, 557 aa)
- GspF, Type II secretion system/type IV pilus membrane platform protein GspF/PulF/PilC (COG1459): ATHSA_RS05905 (WP_161848206.1, 399 aa)
- GspL, Type II secretion system/type IV pilus alignment protein GspL/PulL/PilM (COG4972): ATHSA_RS05895 (WP_161848204.1, 321 aa)
- GspO, Type II secretion system/type IV prepilin peptidase GspO/PulO/PilD (COG1989): ATHSA_RS03335 (WP_161847742.1, 243 aa)
- GspO, Type II secretion system/type IV prepilin peptidase GspO/PulO/PilD (COG2165): ATHSA_RS05725 (WP_161848175.1, 154 aa)
- PilF, Type IV pilus assembly pilotin PilF, contains TPR repeats (COG3063): ATHSA_RS08980 (WP_161848758.1, 511 aa)
- PilT, Type IV pilus retraction ATPase PilT/PilU (COG2805): ATHSA_RS04940 (WP_161848030.1, 347 aa)
Not found in this genome: EpsS (COG6003), FimT (COG4970), GspC (COG3031), GspM (COG3166), GspN (COG6001), GspS (COG6002), ComE (COG4796), PulJ (COG4795), PilO (COG3167), FimV (COG3170), PilA (COG4969), PilE (COG4968), PilJ (COG6004), PilV (COG4967), PilW (COG4966), PilX (COG4726), PilY1 (COG3419), PilX2 (COG6006), PilY2 (COG6005)

Pathway or system: Type II secretion/Type IV pili.
